Organism: Mus musculus (translated from human by orthology)

Regulation collected from pathway and interaction resources:
1. Wrap53 (Telomerase Cajal body protein 1) activates [this gene product] [HINT, Lit-BM-17, Wang; PMID 19179534, 25416818, 25467444, 26496610, 33883742, 33961781, 34782750, 35418675, 38272871]
2. Nhp2 (H/ACA ribonucleoprotein complex subunit 2) activates [this gene product] [HINT, Wang; PMID 33883742, 33961781, 34782750, 35271311, 35418675, 38272871]
3. Ruvbl2 (RuvB-like 2) activates [this gene product] [HINT, Wang; PMID 18358808, 19179534, 33961781, 35271311]
4. Ruvbl1 (RuvB-like 1) activates [this gene product] [HINT, HPRD, IntAct, SPIKE, Wang; PMID 18358808, 19179534, 33961781]
5. Myc (Myc proto-oncogene protein) activates [this gene product] [SPIKE; PMID 17093053]
6. Signalling regulators without a cited paper, each inhibits [this gene product]: Cdkn1b, Ifng, Irf1, Pif1 [Wang]
7. Signalling regulators without a cited paper, each activates [this gene product]: Il2, Ube3a [Wang]
8. Myc (Myc proto-oncogene protein) induces transcription of [this gene product] [ARACNe-GTEx, DoRothEA-A, HTRI, HTRIdb, RegNetwork, TRED, DoRothEA confidence A; PMID 12695333]
9. Sp1 induces transcription of [this gene product] [ExTRI, NTNU.Curated, RegNetwork, TRED, DoRothEA confidence D; PMID 12137939]
10. Binding partners, no direction known: Eef1g [HPRD, SPIKE; PMID 16169070]; Eif3f [HPRD, SPIKE; PMID 16169070]; Lypla2 [HPRD, SPIKE; PMID 16169070]; Naf1 [HINT, IntAct; PMID 16601202, 19179534, 26496610, 33961781, 35271311, 16618814]; Shq1 [BioGRID, HINT, IntAct; PMID 25553844, 22085966, 29178645, 33961781]; Ssr1 [HPRD, SPIKE; PMID 16169070]

Target: Dkc1
Identifier: Q9ESX5
Protein name: H/ACA ribonucleoprotein complex subunit DKC1